3,4-dihydroxybenzoate biosynthesis in Kushneria phyllosphaerae

Class: Aromatic compound metabolism. Proteins placed by automatic annotation (unreviewed entries).

Sub-pathway: 3,4-dihydroxybenzoate from 3-dehydroquinate
Step 2 of 2: 3-dehydroshikimate dehydratase (EC 4.2.1.118). Genes: hpd (KSP9073_00190, A0A2R8CH32)
  3-dehydroshikimate = 3,4-dihydroxybenzoate + H2O [RHEA:24848]
